Organism: Psychromicrobium lacuslunae. Proteins placed by automatic annotation (unreviewed entries).

Sub-pathway: CDP-diacylglycerol from sn-glycerol 3-phosphate
Step 3 of 3: phosphatidate cytidylyltransferase (EC 2.7.7.41). Genes: UM93_01300 (A0A0D4C2E2)
  a 1,2-diacyl-sn-glycero-3-phosphate + CTP + H(+) = a CDP-1,2-diacyl-sn-glycerol + diphosphate [RHEA:16229]

Pathway: CDP-diacylglycerol biosynthesis (phospholipid metabolism) in Psychromicrobium lacuslunae.
